Redox Metabolism in Mycobacterium riyadhense DSM 45176
Subsystem of EMBL GEMs Mycobacterium riyadhense DSM 45176, a genome-scale metabolic model of Mycobacterium riyadhense DSM 45176. It holds 8 reactions and 12 genes.
The model file names no subsystems; reactions are grouped by the subsystem or pathway that their identifiers have in BiGG, VMH, KEGG or MetaCyc, so a group may be only a fragment of its pathway.

- Mycothiol (reduced) + Bimane => 2 H+ + Bimane conjugated mycothiol (mtb) in the cytosol. BMNMSHS, no gene assigned.
- ATP + L-Cysteine + 1D-myo-inositol 2-deoxy-D-glucopyranoside => AMP + 2 H+ + Diphosphate + Cys-1D-myo-inositol 2-deoxy-D-glucopyranoside in the cytosol. Cys-1D-myo-inositol 2-deoxy-D-glucopyranoside synthase, encoded by mshC [WP_085251670_1].
- 2 H+ [cytosol] + Menaquinol 8 [cytosol] + 0.5 O2 [cytosol] => H2O [cytosol] + Menaquinone 8 [cytosol] + 2 H+ [extracellular space]. CYTBD2, encoded by AADZ78_RS12055 [WP_085249474_1] and cydB [WP_085249475_1] and WP_085249476.1 and WP_085249477.1.
- Formyl-CoA + H2O => Coenzyme A + Formate + H+ in the cytosol. Formyl coa hydrolase (EC 3.1.2.10), encoded by tesB [WP_085248847_1].
- Nicotinamide adenine dinucleotide phosphate + 2 Mycothiol (reduced) <=> H+ + Nicotinamide adenine dinucleotide phosphate - reduced + Mycothiol (oxidized - dimer) in the cytosol. MYCTR, encoded by mtr [WP_085253343_1].
- Oxidized glutathione + 2 Mycothiol (reduced) <=> 2 Reduced glutathione + Mycothiol (oxidized - dimer) in the cytosol. MYCTR2, encoded by mtr [WP_085253343_1].
- Hydrogen peroxide + Methanol => Formaldehyde + 2 H2O in the cytosol. Peroxidase (multiple substrates) (EC 1.11.1.7), encoded by katG [WP_085250568_1].
- Formaldehyde + H2O + Nicotinamide adenine dinucleotide => Formate + 2 H+ + Nicotinamide adenine dinucleotide - reduced in the cytosol. Aldehyde dehydrogenase  formaldehyde  NAD (EC 1.2.1.46), encoded by AADZ78_RS16955 [WP_085250011_1] or AADZ78_RS01945 [WP_085250084_1] or AADZ78_RS14080 [WP_085250181_1] or AADZ78_RS07775 [WP_085251963_1].

Genes: AADZ78_RS16955, AADZ78_RS01945, AADZ78_RS14080, AADZ78_RS07775, mshC, AADZ78_RS12055, cydB, WP_085249476.1, WP_085249477.1, tesB, mtr, katG